Organism: Oryza brachyantha
Source: MapMan bin assignment (PLAZA 5.0)

Genes assigned to this bin (4):
OB01G34350, LOC102708004, LOC102713812, OB06G35560

MapMan bin: Protein homeostasis > ubiquitin-proteasome system > ubiquitin-fold protein conjugation > Cullin-based ubiquitylation complexes > CUL4-DDB1 E3 ubiquitin ligase complexes > substrate adaptor activities > substrate adaptor (ABD1)
Identifier: 19.2.2.8.3.4.2
Parent bin: Protein homeostasis > ubiquitin-proteasome system > ubiquitin-fold protein conjugation > Cullin-based ubiquitylation complexes > CUL4-DDB1 E3 ubiquitin ligase complexes > substrate adaptor activities
